Terpenoid backbone biosynthesis in Kluyveromyces marxianus
Subsystem of kma (Kluyveromyces_marxianus-GEM), a genome-scale metabolic model of Kluyveromyces marxianus. It holds 11 reactions and 9 genes.

1. R02082 C3 ((S)-3-Hydroxy-3-methylglutaryl-CoA+2NADPH+2H+=>(R)-Mevalonate+CoA+2NADP+) (01755)
   3-hydroxy-3-methylglutaryl-CoA + 2 H+ + 2 NADPH -> (R)-mevalonate + coenzyme A + 2 NADP(+)  (cytoplasm)
   Genes: HMG1_KLMA_40445

2. R02245 C3 (ATP+(R)-Mevalonate=>ADP+(R)-5-Phosphomevalonate) (00303)
   (R)-mevalonate + ATP -> (R)-5-phosphomevalonic acid + ADP  (cytoplasm)
   Genes: ERG12_KLMA_40418

3. R03245 C3 (ATP+(R)-5-Phosphomevalonate=>ADP+(R)-5-Diphosphomevalonate) (01692)
   (R)-5-phosphomevalonic acid + ATP -> (R)-5-diphosphomevalonic acid + ADP  (cytoplasm)
   Genes: ERG8_KLMA_10313

4. R01121 C3 (ATP+(R)-5-Diphosphomevalonate=>ADP+Orthophosphate+Isopentenyldiphosphate+CO2) (00217)
   (R)-5-diphosphomevalonic acid + ATP -> ADP + carbon dioxide + isopentenyl diphosphate + phosphate  (cytoplasm)
   Genes: MVD1_KLMA_20246

5. (2E,6E)-farnesyl-diphosphate:isopentenyl-diphosphate farnesyltranstransferase (adding 3 isopentenyl units) (R09245), EC 2.5.1.83
   farnesyl diphosphate + 3 isopentenyl diphosphate -> 3 diphosphate + hexaprenyl diphosphate  (cytoplasm)
   Genes: COQ1_KLMA_60114

6. geranylgeranyl-diphosphate:isopentenyl-diphosphate transferase (adding 2 isopentenyl units) (R09246), EC 2.5.1.82
   geranylgeranyl diphosphate + 2 isopentenyl diphosphate -> 2 diphosphate + hexaprenyl diphosphate  (cytoplasm)
   Genes: COQ1_KLMA_60114

7. R01123 C3 (Isopentenyldiphosphate<=>Dimethylallyldiphosphate) (01377)
   isopentenyl diphosphate <-> prenyl diphosphate  (cytoplasm)
   Genes: IDI1_KLMA_50036

8. R01658 C3 (Dimethylallyldiphosphate+Isopentenyldiphosphate=>Diphosphate+Geranyldiphosphate) (01346)
   isopentenyl diphosphate + prenyl diphosphate -> diphosphate + geranyl diphosphate  (cytoplasm)
   Genes: BTS1_KLMA_10752 or FPS1_KLMA_10389

9. R02003 C3 (Geranyldiphosphate+Isopentenyldiphosphate=>Diphosphate+trans,trans-Farnesyldiphosphate) (00775)
   geranyl diphosphate + isopentenyl diphosphate -> diphosphate + farnesyl diphosphate  (cytoplasm)
   Genes: BTS1_KLMA_10752 or FPS1_KLMA_10389

10. R02061 C3 (trans,trans-Farnesyldiphosphate+Isopentenyldiphosphate=>Diphosphate+Geranylgeranyldiphosphate) (01032)
   farnesyl diphosphate + isopentenyl diphosphate -> diphosphate + geranylgeranyl diphosphate  (cytoplasm)
   Genes: BTS1_KLMA_10752

11. R06447 C3 (trans,trans-Farnesyldiphosphate+8Isopentenyldiphosphate<=>di-trans,poly-cis-Undecaprenyldiphosphate+8Diphosphate) (01099)
   farnesyl diphosphate + 8 isopentenyl diphosphate <-> di-trans,poly-cis-Undecaprenyl diphosphate + 8 diphosphate  (cytoplasm)
   Genes: NUS1_KLMA_60506

Genes: COQ1_KLMA_60114, MVD1_KLMA_20246, IDI1_KLMA_50036, BTS1_KLMA_10752, FPS1_KLMA_10389, HMG1_KLMA_40445, ERG12_KLMA_40418, ERG8_KLMA_10313, NUS1_KLMA_60506